Cell Envelope Biosynthesis in Marinomonas ushuaiensis DSM 15871
Subsystem of EMBL GEMs Marinomonas ushuaiensis DSM 15871, a genome-scale metabolic model of Marinomonas ushuaiensis DSM 15871. It holds 102 reactions and 36 genes.
The model file names no subsystems; reactions are grouped by the subsystem or pathway that their identifiers have in BiGG, VMH, KEGG or MetaCyc, so a group may be only a fragment of its pathway.

reaction | equation | compartment | EC | gene rule | PMID
3-oxoacyl-[acyl-carrier-protein] reductase (n-C4:0) | Acetoacetyl-ACP + H+ + NADPH ⇌ (3R)-3-Hydroxyacyl-[acyl-carrier protein] + NADP+ | cytosol | 1.1.1.100 | WP_036159892.1 or WP_036160414.1 or WP_084035510.1 | -
3-hydroxyacyl-[acyl-carrier-protein] dehydratase (n-C4:0) | (3R)-3-Hydroxyacyl-[acyl-carrier protein] → But-2-enoyl-[acyl-carrier protein] + H2O | cytosol | 4.2.1.58 | WP_036161839.1 or WP_036163180.1 | -
Enoyl-[acyl-carrier-protein] reductase (NADH) (n-C4:0) | But-2-enoyl-[acyl-carrier protein] + H+ + NADH → Butyryl-ACP (n-C4:0ACP) + NAD+ | cytosol | 2.3.1.- | - | -
3-oxoacyl-[acyl-carrier-protein] synthase (n-C6:0) | Butyryl-ACP (n-C4:0ACP) + H+ + Malonyl-[acyl-carrier protein] → 3-Oxohexanoyl-[acyl-carrier protein] + Acyl carrier protein + CO2 | cytosol | 2.3.1.86 | WP_036159260.1 or WP_036159890.1 or WP_036163178.1 | -
3-oxoacyl-[acyl-carrier-protein] reductase (n-C6:0) | 3-Oxohexanoyl-[acyl-carrier protein] + H+ + NADPH ⇌ (R)-3-Hydroxyhexanoyl-[acyl-carrier protein] + NADP+ | cytosol | 2.3.1.86 | WP_036159892.1 or WP_036160414.1 or WP_084035510.1 | -
3-hydroxyacyl-[acyl-carrier-protein] dehydratase (n-C6:0) | (R)-3-Hydroxyhexanoyl-[acyl-carrier protein] → H2O + Trans-Hex-2-enoyl-[acyl-carrier protein] | cytosol | 4.2.1.59 | WP_036161839.1 or WP_036163180.1 | -
Enoyl-[acyl-carrier-protein] reductase (NADPH) (n-C6:0) | H+ + NADPH + Trans-Hex-2-enoyl-[acyl-carrier protein] → Hexanoyl-ACP (n-C6:0ACP) + NADP+ | cytosol | 2.3.1.86 | - | -
3-oxoacyl-[acyl-carrier-protein] synthase (n-C8:0) | H+ + Hexanoyl-ACP (n-C6:0ACP) + Malonyl-[acyl-carrier protein] → 3-Oxooctanoyl-[acyl-carrier protein] + Acyl carrier protein + CO2 | cytosol | 2.3.1.86 | WP_036159260.1 or WP_036159890.1 or WP_036163178.1 | -
3-oxoacyl-[acyl-carrier-protein] reductase (n-C8:0) | 3-Oxooctanoyl-[acyl-carrier protein] + H+ + NADPH ⇌ (R)-3-Hydroxyoctanoyl-[acyl-carrier protein] + NADP+ | cytosol | 2.3.1.86 | WP_036159892.1 or WP_036160414.1 or WP_084035510.1 | -
3-hydroxyacyl-[acyl-carrier-protein] dehydratase (n-C8:0) | (R)-3-Hydroxyoctanoyl-[acyl-carrier protein] → H2O + Trans-Oct-2-enoyl-[acyl-carrier protein] | cytosol | 4.2.1.59 | WP_036161839.1 or WP_036163180.1 | -
Enoyl-[acyl-carrier-protein] reductase (NADH) (n-C8:0) | H+ + NADH + Trans-Oct-2-enoyl-[acyl-carrier protein] → NAD+ + Octanoyl-ACP (n-C8:0ACP) | cytosol | 2.3.1.- | - | -
3-oxoacyl-[acyl-carrier-protein] synthase (n-C10:0) | H+ + Malonyl-[acyl-carrier protein] + Octanoyl-ACP (n-C8:0ACP) → 3-Oxodecanoyl-[acyl-carrier protein] + Acyl carrier protein + CO2 | cytosol | 2.3.1.86 | WP_036159260.1 or WP_036159890.1 or WP_036163178.1 | -
3-oxoacyl-[acyl-carrier-protein] reductase (n-C10:0) | 3-Oxodecanoyl-[acyl-carrier protein] + H+ + NADPH ⇌ (R)-3-Hydroxydecanoyl-[acyl-carrier protein] + NADP+ | cytosol | 2.3.1.86 | WP_036159892.1 or WP_036160414.1 or WP_084035510.1 | -
3-hydroxyacyl-[acyl-carrier-protein] dehydratase (n-C10:0) | (R)-3-Hydroxydecanoyl-[acyl-carrier protein] → H2O + Trans-Dec-2-enoyl-[acyl-carrier protein] | cytosol | 4.2.1.59 | WP_036161839.1 or WP_036163180.1 | -
Enoyl-[acyl-carrier-protein] reductase (NADPH) (n-C10:0) | H+ + NADPH + Trans-Dec-2-enoyl-[acyl-carrier protein] → Decanoyl-ACP (n-C10:0ACP) + NADP+ | cytosol | 2.3.1.86 | - | -
3-oxoacyl-[acyl-carrier-protein] synthase (n-C12:0) | Decanoyl-ACP (n-C10:0ACP) + H+ + Malonyl-[acyl-carrier protein] → 3-Oxododecanoyl-[acyl-carrier protein] + Acyl carrier protein + CO2 | cytosol | 2.3.1.86 | WP_036159260.1 or WP_036159890.1 or WP_036163178.1 | -
3-oxoacyl-[acyl-carrier-protein] reductase (n-C12:0) | 3-Oxododecanoyl-[acyl-carrier protein] + H+ + NADPH ⇌ (R)-3-Hydroxydodecanoyl-[acyl-carrier protein] + NADP+ | cytosol | 2.3.1.86 | WP_036159892.1 or WP_036160414.1 or WP_084035510.1 | -
3-hydroxyacyl-[acyl-carrier-protein] dehydratase (n-C12:0) | (R)-3-Hydroxydodecanoyl-[acyl-carrier protein] → H2O + Trans-Dodec-2-enoyl-[acyl-carrier protein] | cytosol | 4.2.1.59 | WP_036161839.1 or WP_036163180.1 | -
Enoyl-[acyl-carrier-protein] reductase (NADH) (n-C12:0) | H+ + NADH + Trans-Dodec-2-enoyl-[acyl-carrier protein] → Dodecanoyl-ACP (n-C12:0ACP) + NAD+ | cytosol | 2.3.1.- | - | -
3-oxoacyl-[acyl-carrier-protein] synthase (n-C14:0) | Dodecanoyl-ACP (n-C12:0ACP) + H+ + Malonyl-[acyl-carrier protein] → 3-Oxotetradecanoyl-[acyl-carrier protein] + Acyl carrier protein + CO2 | cytosol | 2.3.1.86 | WP_036159260.1 or WP_036159890.1 or WP_036163178.1 | -
3-oxoacyl-[acyl-carrier-protein] reductase (n-C14:0) | 3-Oxotetradecanoyl-[acyl-carrier protein] + H+ + NADPH ⇌ (R)-3-Hydroxytetradecanoyl-[acyl-carrier protein] + NADP+ | cytosol | 2.3.1.86 | WP_036159892.1 or WP_036160414.1 or WP_084035510.1 | -
3-hydroxyacyl-[acyl-carrier-protein] dehydratase (n-C14:0) | (R)-3-Hydroxytetradecanoyl-[acyl-carrier protein] → H2O + Trans-Tetradec-2-enoyl-[acyl-carrier protein] | cytosol | 4.2.1.59 | WP_036161839.1 or WP_036163180.1 | -
Enoyl-[acyl-carrier-protein] reductase (NADH) (n-C14:0) | H+ + NADH + Trans-Tetradec-2-enoyl-[acyl-carrier protein] → Myristoyl-ACP (n-C14:0ACP) + NAD+ | cytosol | 2.3.1.- | - | -
3-oxoacyl-[acyl-carrier-protein] synthase (n-C16:0) | H+ + Malonyl-[acyl-carrier protein] + Myristoyl-ACP (n-C14:0ACP) → 3-Oxohexadecanoyl-[acyl-carrier protein] + Acyl carrier protein + CO2 | cytosol | 2.3.1.86 | WP_036159260.1 or WP_036159890.1 or WP_036163178.1 | -
3-oxoacyl-[acyl-carrier-protein] reductase (n-C16:0) | 3-Oxohexadecanoyl-[acyl-carrier protein] + H+ + NADPH ⇌ R-3-hydroxypalmitoyl-[acyl-carrier protein] + NADP+ | cytosol | 2.3.1.86 | WP_036159892.1 or WP_036160414.1 or WP_084035510.1 | -
3-hydroxyacyl-[acyl-carrier-protein] dehydratase (n-C16:0) | R-3-hydroxypalmitoyl-[acyl-carrier protein] → H2O + Trans-Hexadec-2-enoyl-[acyl-carrier protein] | cytosol | 4.2.1.59 | WP_036161839.1 or WP_036163180.1 | -
Enoyl-[acyl-carrier-protein] reductase (NADH) (n-C16:0) | H+ + NADH + Trans-Hexadec-2-enoyl-[acyl-carrier protein] → NAD+ + Palmitoyl-ACP (n-C16:0ACP) | cytosol | 1.3.1.9 | - | -
3-oxoacyl-[acyl-carrier-protein] synthase (n-C18:0) | H+ + Malonyl-[acyl-carrier protein] + Palmitoyl-ACP (n-C16:0ACP) → 3-Oxooctadecanoyl-[acyl-carrier protein] + Acyl carrier protein + CO2 | cytosol | 2.3.1.41 | WP_036159260.1 or WP_036159890.1 or WP_036163178.1 | -
3-oxoacyl-[acyl-carrier-protein] reductase (n-C18:0) | 3-Oxooctadecanoyl-[acyl-carrier protein] + H+ + NADPH ⇌ (R)-3-Hydroxyoctadecanoyl-[acyl-carrier protein] + NADP+ | cytosol | 1.1.1.100 | WP_036159892.1 or WP_036160414.1 or WP_084035510.1 | -
3-hydroxyacyl-[acyl-carrier-protein] dehydratase (n-C18:0) | (R)-3-Hydroxyoctadecanoyl-[acyl-carrier protein] → H2O + Trans-octadec-2-enoyl-[acyl-carrier protein] | cytosol | 4.2.1.61 | WP_036161839.1 or WP_036163180.1 | -
Enoyl-[acyl-carrier-protein] reductase (NADH) (n-C18:0) | H+ + NADH + Trans-octadec-2-enoyl-[acyl-carrier protein] → NAD+ + Octadecanoyl-ACP (n-C18:0ACP) | cytosol | 1.3.1.9 | - | -
Acyl-[acyl-carrier-protein] synthetase (n-C14:0) | Acyl carrier protein + ATP + Tetradecanoate (n-C14:0) → AMP + Myristoyl-ACP (n-C14:0ACP) + Diphosphate | cytosol | 6.2.1.20 | WP_084035637.1 | -
Fatty-acyl-ACP hydrolase | H2O + Myristoyl-ACP (n-C14:0ACP) → Acyl carrier protein + H+ + Tetradecanoate (n-C14:0) | cytosol | 3.1.2.14 | WP_036162413.1 | -
Acyl-[acyl-carrier-protein] synthetase  (n-C14:1) | Acyl carrier protein + ATP + Tetradecenoate (n-C14:1) → AMP + Diphosphate + Cis-tetradec-7-enoyl-[acyl-carrier protein] (n-C14:1) | cytosol | 6.2.1.20 | WP_084035637.1 | -
3-oxoacyl-[acyl-carrier-protein] synthase (n-C16:1) | H+ + Malonyl-[acyl-carrier protein] + Cis-tetradec-7-enoyl-[acyl-carrier protein] (n-C14:1) → 3-oxo-cis-palm-9-eoyl-[acyl-carrier protein] + Acyl carrier protein + CO2 | cytosol | 2.3.1.41 | WP_036159260.1 or WP_036163178.1 | -
3-oxoacyl-[acyl-carrier-protein] reductase (n-C16:1) | 3-oxo-cis-palm-9-eoyl-[acyl-carrier protein] + H+ + NADPH → (R)-3-hydroxy-cis-palm-9-eoyl-[acyl-carrier protein] + NADP+ | cytosol | 1.1.1.100 | WP_036159892.1 or WP_036160414.1 or WP_084035510.1 | -
3-hydroxyacyl-[acyl-carrier-protein] dehydratase (n-C16:1) | (R)-3-hydroxy-cis-palm-9-eoyl-[acyl-carrier protein] → H2O + Trans-3-cis-9-palmitoleoyl-[acyl-carrier protein] | cytosol | 4.2.1.61 | WP_036161839.1 or WP_036163180.1 | -
Enoyl-[acyl-carrier-protein] reductase (NADPH) (n-C16:1) | H+ + NADPH + Trans-3-cis-9-palmitoleoyl-[acyl-carrier protein] → Cis-hexadec-9-enoyl-[acyl-carrier protein] (n-C16:1) + NADP+ | cytosol | 1.3.1.10 | - | -
3-oxoacyl-[acyl-carrier-protein] synthase (n-C18:1) | H+ + Cis-hexadec-9-enoyl-[acyl-carrier protein] (n-C16:1) + Malonyl-[acyl-carrier protein] → 3-oxo-cis-vacc-11-enoyl-[acyl-carrier protein] + Acyl carrier protein + CO2 | cytosol | 2.3.1.179 | WP_036159260.1 or WP_036159890.1 or WP_036163178.1 | -
3-oxoacyl-[acyl-carrier-protein] reductase (n-C18:1) | 3-oxo-cis-vacc-11-enoyl-[acyl-carrier protein] + H+ + NADPH → (R)-3-hydroxy-cis-vacc-11-enoyl-[acyl-carrier protein] + NADP+ | cytosol | 1.1.1.100 | WP_036159892.1 or WP_036160414.1 or WP_084035510.1 | -
3-hydroxyacyl-[acyl-carrier-protein] dehydratase (n-C18:1) | (R)-3-hydroxy-cis-vacc-11-enoyl-[acyl-carrier protein] → H2O + Trans-3-cis-11-vacceoyl-[acyl-carrier protein] | cytosol | 4.2.1.61 | WP_036161839.1 or WP_036163180.1 | -
Enoyl-[acyl-carrier-protein] reductase (NADPH) (n-C18:1) | H+ + NADPH + Trans-3-cis-11-vacceoyl-[acyl-carrier protein] → NADP+ + Cis-octadec-11-enoyl-[acyl-carrier protein] (n-C18:1) | cytosol | 1.3.1.10 | - | -
Acyl-[acyl-carrier-protein] synthetase  (n-C16:0) | Acyl carrier protein + ATP + Hexadecanoate (n-C16:0) → AMP + Palmitoyl-ACP (n-C16:0ACP) + Diphosphate | cytosol | 6.2.1.20 | WP_084035637.1 | -
Fatty-acyl-ACP hydrolase | H2O + Palmitoyl-ACP (n-C16:0ACP) → Acyl carrier protein + H+ + Hexadecanoate (n-C16:0) | cytosol | 3.1.2.14 | WP_036162413.1 | -
Acyl-[acyl-carrier-protein] synthetase  (n-C16:1) | Acyl carrier protein + ATP + Hexadecenoate (n-C16:1) → AMP + Cis-hexadec-9-enoyl-[acyl-carrier protein] (n-C16:1) + Diphosphate | cytosol | - | WP_084035637.1 | -
Fatty-acyl-ACP hydrolase | H2O + Cis-hexadec-9-enoyl-[acyl-carrier protein] (n-C16:1) → Acyl carrier protein + H+ + Hexadecenoate (n-C16:1) | cytosol | 3.1.2.14 | WP_036162413.1 | -
Acyl-[acyl-carrier-protein] synthetase  (n-C18:1) | Acyl carrier protein + ATP + Octadecenoate (n-C18:1) → AMP + Cis-octadec-11-enoyl-[acyl-carrier protein] (n-C18:1) + Diphosphate | cytosol | - | WP_084035637.1 | -
Acyl-[acyl-carrier-protein] synthetase  (n-C18:0) | Acyl carrier protein + ATP + Octadecanoate (n-C18:0) → AMP + Octadecanoyl-ACP (n-C18:0ACP) + Diphosphate | cytosol | 6.2.1.20 | WP_084035637.1 | -
Acyl-[acyl-carrier-protein] synthetase  (n-C12:0) | Acyl carrier protein + ATP + Dodecanoate (n-C12:0) → AMP + Dodecanoyl-ACP (n-C12:0ACP) + Diphosphate | cytosol | 6.2.1. | WP_084035637.1 | -
Fatty-acyl-ACP hydrolase | Dodecanoyl-ACP (n-C12:0ACP) + H2O → Acyl carrier protein + Dodecanoate (n-C12:0) + H+ | cytosol | 3.1.2.21 | WP_036162413.1 | -
Acyl-[acyl-carrier-protein] synthetase  (n-C10:0) | Acyl carrier protein + ATP + Decanoate (n-C10:0) → AMP + Decanoyl-ACP (n-C10:0ACP) + Diphosphate | cytosol | 6.2.1.20 | WP_084035637.1 | -
Fatty-acyl-ACP hydrolase | Decanoyl-ACP (n-C10:0ACP) + H2O → Acyl carrier protein + Decanoate (n-C10:0) + H+ | cytosol | 3.1.2.21 | WP_036162413.1 | -
Acyl-[acyl-carrier-protein] synthetase  (n-C8:0) | Acyl carrier protein + ATP + Octanoate (n-C8:0) → AMP + Octanoyl-ACP (n-C8:0ACP) + Diphosphate | cytosol | 6.2.1. | WP_084035637.1 | -
Fatty-acyl-ACP hydrolase | H2O + Octanoyl-ACP (n-C8:0ACP) → Acyl carrier protein + H+ + Octanoate (n-C8:0) | cytosol | 3.1.2.21 | WP_036162413.1 | -
Fatty-acyl-ACP hydrolase | H2O + Cis-tetradec-7-enoyl-[acyl-carrier protein] (n-C14:1) → Acyl carrier protein + H+ + Tetradecenoate (n-C14:1) | cytosol | 3.1.2.14 | WP_036162413.1 | -
Trans-2-decenoyl-ACP isomerase | Trans-Dec-2-enoyl-[acyl-carrier protein] ⇌ Cis-dec-3-enoyl-[acyl-carrier protein] (n-C10:1) | cytosol | - | WP_036163180.1 | -
3-oxoacyl-[acyl-carrier-protein] synthase (n-C12:1) | Cis-dec-3-enoyl-[acyl-carrier protein] (n-C10:1) + H+ + Malonyl-[acyl-carrier protein] → 3-oxo-cis-dodec-5-enoyl-[acyl-carrier protein] + Acyl carrier protein + CO2 | cytosol | 2.3.1.41 | WP_036159260.1 or WP_036163178.1 | -
3-oxoacyl-[acyl-carrier-protein] reductase (n-C12:1) | 3-oxo-cis-dodec-5-enoyl-[acyl-carrier protein] + H+ + NADPH → (R)-3-hydroxy-cis-dodec-5-enoyl-[acyl-carrier protein] + NADP+ | cytosol | 1.1.1.100 | WP_036159892.1 or WP_036160414.1 or WP_084035510.1 | -
3-hydroxyacyl-[acyl-carrier-protein] dehydratase (n-C12:1) | (R)-3-hydroxy-cis-dodec-5-enoyl-[acyl-carrier protein] → H2O + Trans-3-cis-5-dodecenoyl-[acyl-carrier protein] | cytosol | 4.2.1.61 | WP_036161839.1 or WP_036163180.1 | -
Enoyl-[acyl-carrier-protein] reductase (NADH) (n-C12:1) | H+ + NADH + Trans-3-cis-5-dodecenoyl-[acyl-carrier protein] → Cis-dodec-5-enoyl-[acyl-carrier protein] (n-C12:1) + NAD+ | cytosol | 1.3.1.9 | - | -
3-oxoacyl-[acyl-carrier-protein] synthase (n-C14:1) | Cis-dodec-5-enoyl-[acyl-carrier protein] (n-C12:1) + H+ + Malonyl-[acyl-carrier protein] → 3-oxo-cis-myristol-7-eoyl-[acyl-carrier protein] + Acyl carrier protein + CO2 | cytosol | 2.3.1.41 | WP_036159260.1 or WP_036163178.1 | -
3-oxoacyl-[acyl-carrier-protein] reductase (n-C14:1) | 3-oxo-cis-myristol-7-eoyl-[acyl-carrier protein] + H+ + NADPH → (R)-3-hydroxy-cis-myristol-7-eoyl-[acyl-carrier protein] + NADP+ | cytosol | 1.1.1.100 | WP_036159892.1 or WP_036160414.1 or WP_084035510.1 | -
3-hydroxyacyl-[acyl-carrier-protein] dehydratase (n-C14:1) | (R)-3-hydroxy-cis-myristol-7-eoyl-[acyl-carrier protein] → H2O + Trans-3-cis-7-myristoleoyl-[acyl-carrier protein] | cytosol | 4.2.1.61 | WP_036161839.1 or WP_036163180.1 | -
Enoyl-[acyl-carrier-protein] reductase (NADPH) (n-C14:1) | H+ + NADPH + Trans-3-cis-7-myristoleoyl-[acyl-carrier protein] → NADP+ + Cis-tetradec-7-enoyl-[acyl-carrier protein] (n-C14:1) | cytosol | 1.3.1.10 | - | -
Enoyl-[acyl-carrier-protein] reductase (NADPH) (n-C8:0) | H+ + NADPH + Trans-Oct-2-enoyl-[acyl-carrier protein] → NADP+ + Octanoyl-ACP (n-C8:0ACP) | cytosol | 2.3.1.86 | - | -
D-alanine-D-alanine ligase (reversible) | 2 D-Alanine + ATP ⇌ ADP + D-Alanyl-D-alanine + H+ + Phosphate | cytosol | 6.3.2.4 | WP_051436224.1 | -
UDP-N-acetylmuramoyl-L-alanyl-D-glutamyl-meso-2,6-diaminopimeloyl-D-alanyl-D-alanine synthetase | D-Alanyl-D-alanine + ATP + UDP-N-acetylmuramoyl-L-alanyl-D-gamma-glutamyl-meso-2,6-diaminopimelate → ADP + H+ + Phosphate + UDP-N-acetylmuramoyl-L-alanyl-D-glutamyl-meso-2,6-diaminopimeloyl-D-alanyl-D-alanine | cytosol | 6.3.2.10 | WP_036162496.1 | -
Phospho-N-acetylmuramoyl-pentapeptide-transferase (meso-2,6-diaminopimelate) | Undecaprenyl phosphate + UDP-N-acetylmuramoyl-L-alanyl-D-glutamyl-meso-2,6-diaminopimeloyl-D-alanyl-D-alanine → Undecaprenyl-diphospho-N-acetylmuramoyl-L-alanyl-D-glutamyl-meso-2,6-diaminopimeloyl-D-alanyl-D-alanine + UMP | cytosol | 2.7.8.13 | WP_036162498.1 | -
UDP-N-acetylglucosamine-N-acetylmuramyl-(pentapeptide)pyrophosphoryl-undecaprenol N-acetylglucosamine transferase | UDP-N-acetyl-D-glucosamine + Undecaprenyl-diphospho-N-acetylmuramoyl-L-alanyl-D-glutamyl-meso-2,6-diaminopimeloyl-D-alanyl-D-alanine → H+ + Undecaprenyl-diphospho-N-acetylmuramoyl-(N-acetylglucosamine)-L-ala-D-glu-meso-2,6-diaminopimeloyl-D-ala-D-ala + UDP | cytosol | 2.4.1.227 | WP_036162503.1 | -
Ethanolamine ammonia-lyase | Ethanolamine → Acetaldehyde + Ammonium | cytosol | 4.3.1.7 | WP_036159132.1 and WP_051436050.1 | -
Fatty-acid-CoA ligase (decanoate transport via vectoral Co-A coupling) | ATP [cytosol] + CoA [cytosol] + Decanoate (n-C10:0) [periplasm] + H+ [periplasm] → AMP [cytosol] + Decanoyl-CoA (n-C10:0CoA) [cytosol] + H+ [cytosol] + Diphosphate [cytosol] | several | - | WP_051436219.1 | -
Fatty-acid-CoA ligase (dodecanoate transport via vectoral Co-A coupling) | ATP [cytosol] + CoA [cytosol] + Dodecanoate (n-C12:0) [periplasm] + H+ [periplasm] → AMP [cytosol] + Dodecanoyl-CoA (n-C12:0CoA) [cytosol] + H+ [cytosol] + Diphosphate [cytosol] | several | - | WP_051436219.1 | -
Fatty-acid-CoA ligase (tetradecanoate transport via vectoral Co-A coupling) | ATP [cytosol] + CoA [cytosol] + H+ [periplasm] + Tetradecanoate (n-C14:0) [periplasm] → AMP [cytosol] + H+ [cytosol] + Diphosphate [cytosol] + Tetradecanoyl-CoA (n-C14:0CoA) [cytosol] | several | - | WP_051436219.1 | -
Fatty-acid-CoA thioesterase (tetradecanoate) | H2O + Tetradecanoyl-CoA (n-C14:0CoA) → CoA + H+ + Tetradecanoate (n-C14:0) | cytosol | 3.1.2.2 | WP_036163989.1 | -
Fatty-acid-CoA ligase (tetradecenoate transport via vectoral Co-A coupling) | ATP [cytosol] + CoA [cytosol] + H+ [periplasm] + Tetradecenoate (n-C14:1) [periplasm] → AMP [cytosol] + H+ [cytosol] + Diphosphate [cytosol] + Tetradecenoyl-CoA (n-C14:1CoA) [cytosol] | several | - | - | -
Fatty-acid-CoA thioesterase (tetradecenoate) | H2O + Tetradecenoyl-CoA (n-C14:1CoA) → CoA + H+ + Tetradecenoate (n-C14:1) | cytosol | - | - | -
Fatty-acid-CoA ligase (hexadecanoate transport via vectoral Co-A coupling) | ATP [cytosol] + CoA [cytosol] + H+ [periplasm] + Hexadecanoate (n-C16:0) [periplasm] → AMP [cytosol] + H+ [cytosol] + Palmitoyl-CoA (n-C16:0CoA) [cytosol] + Diphosphate [cytosol] | several | - | WP_051436219.1 | -
Fatty-acid-CoA thioesterase (hexadecanoate) | H2O + Palmitoyl-CoA (n-C16:0CoA) → CoA + H+ + Hexadecanoate (n-C16:0) | cytosol | 3.1.2.22 | WP_036163989.1 | -
Fatty-acid-CoA ligase (hexadecenoate transport via vectoral Co-A coupling) | ATP [cytosol] + CoA [cytosol] + H+ [periplasm] + Hexadecenoate (n-C16:1) [periplasm] → AMP [cytosol] + H+ [cytosol] + Hexadecenoyl-CoA (n-C16:1CoA) [cytosol] + Diphosphate [cytosol] | several | - | - | -
Fatty-acid-CoA thioesterase (hexadecenoate) | H2O + Hexadecenoyl-CoA (n-C16:1CoA) → CoA + H+ + Hexadecenoate (n-C16:1) | cytosol | - | WP_036163989.1 | -
Fatty-acid-CoA ligase (octadecanoate transport via vectoral Co-A coupling) | ATP [cytosol] + CoA [cytosol] + H+ [periplasm] + Octadecanoate (n-C18:0) [periplasm] → AMP [cytosol] + H+ [cytosol] + Diphosphate [cytosol] + Stearoyl-CoA (n-C18:0CoA) [cytosol] | several | - | - | -
Fatty-acid-CoA thioesterase (octadecanoate) | H2O + Stearoyl-CoA (n-C18:0CoA) → CoA + H+ + Octadecanoate (n-C18:0) | cytosol | 3.1.2.2 | - | -
Fatty-acid-CoA ligase (hexanoate transport via vectoral Co-A coupling) | ATP [cytosol] + CoA [cytosol] + H+ [periplasm] + Hexanoate (n-C6:0) [periplasm] → AMP [cytosol] + H+ [cytosol] + Hexanoyl-CoA (n-C6:0CoA) [cytosol] + Diphosphate [cytosol] | several | - | WP_051436219.1 | -
Fatty-acid-CoA ligase (octanoate transport via vectoral Co-A coupling) | ATP [cytosol] + CoA [cytosol] + H+ [periplasm] + Octanoate (n-C8:0) [periplasm] → AMP [cytosol] + H+ [cytosol] + Octanoyl-CoA (n-C8:0CoA) [cytosol] + Diphosphate [cytosol] | several | - | WP_051436219.1 | -
Glucosamine-1-phosphate N-acetyltransferase | Acetyl-CoA + D-Glucosamine 1-phosphate → N-Acetyl-D-glucosamine 1-phosphate + CoA + H+ | cytosol | 2.3.1.157 | WP_036158784.1 | -
UDP-N-acetylglucosamine diphosphorylase | N-Acetyl-D-glucosamine 1-phosphate + H+ + UTP → Diphosphate + UDP-N-acetyl-D-glucosamine | cytosol | 2.7.7.23 | WP_036158784.1 | -
UDP-N-acetylglucosamine 1-carboxyvinyltransferase | Phosphoenolpyruvate + UDP-N-acetyl-D-glucosamine → Phosphate + UDP-N-acetyl-3-O-(1-carboxyvinyl)-D-glucosamine | cytosol | 2.5.1.7 | WP_036159401.1 | -
UDP-N-acetylenolpyruvoylglucosamine reductase | H+ + NADPH + UDP-N-acetyl-3-O-(1-carboxyvinyl)-D-glucosamine → NADP+ + UDP-N-acetylmuramate | cytosol | 1.3.1.98 | WP_051436088.1 | -
UDP-N-acetylmuramoyl-L-alanine synthetase | L-Alanine + ATP + UDP-N-acetylmuramate → ADP + H+ + Phosphate + UDP-N-acetylmuramoyl-L-alanine | cytosol | 6.3.2.8 | WP_036162505.1 | -
UDP-N-acetylmuramoyl-L-alanyl-D-glutamate synthetase | ATP + D-Glutamate + UDP-N-acetylmuramoyl-L-alanine → ADP + H+ + Phosphate + UDP-N-acetylmuramoyl-L-alanyl-D-glutamate | cytosol | 6.3.2.9 | WP_036162499.1 | -
UDP-N-acetylmuramoyl-L-alanyl-D-glutamyl-meso-2,6-diaminopimelate synthetase | Meso-2,6-Diaminoheptanedioate + ATP + UDP-N-acetylmuramoyl-L-alanyl-D-glutamate → ADP + H+ + Phosphate + UDP-N-acetylmuramoyl-L-alanyl-D-gamma-glutamyl-meso-2,6-diaminopimelate | cytosol | 6.3.2.13 | WP_036162494.1 | -
UTP-glucose-1-phosphate uridylyltransferase (irreversible) | D-Glucose 1-phosphate + H+ + UTP → Diphosphate + UDPglucose | cytosol | 2.7.7.9 | WP_036161416.1 | -
UDPglucose 6-dehydrogenase | H2O + 2 NAD+ + UDPglucose → 3 H+ + 2 NADH + UDP-D-glucuronate | cytosol | 1.1.1.22 | WP_036158831.1 | -
Glutamine-fructose-6-phosphate transaminase | D-Fructose 6-phosphate + L-Glutamine → D-Glucosamine 6-phosphate + L-Glutamate | cytosol | 2.6.1.16 | WP_036158787.1 | -
Phosphoglucosamine mutase | D-Glucosamine 1-phosphate ⇌ D-Glucosamine 6-phosphate | cytosol | 5.4.2.10 | WP_036158839.1 or WP_036159259.1 or WP_036162152.1 | -
Glutamate racemase | D-Glutamate ⇌ L-Glutamate | cytosol | 5.1.1.3 | WP_036159263.1 | -
Myo-inositol 1-phosphatase | H2O + 1D-myo-Inositol 1-phosphate → Myo-Inositol + Phosphate | cytosol | 3.1.3.25 | WP_036160732.1 or WP_036161384.1 | -
Undecaprenyl-diphosphatase | H2O + Undecaprenyl diphosphate → H+ + Phosphate + Undecaprenyl phosphate | cytosol | - | WP_036161767.1 | -
Undecaprenyl phosphate 4-amino-4-deoxy L-arabinose synthase | Undecaprenyl phosphate + Uridine 5''-diphospho-{beta}-4-deoxy-4-amino-L-arabinose → Undecaprenyl phosphate-4-amino-4-deoxy-L-arabinose + UDP | cytosol | - | WP_036163392.1 | -
Undecaprenyl-diphosphatase (periplasm) | H2O + Undecaprenyl diphosphate → H+ + Phosphate + Undecaprenyl phosphate | extracellular space | - | WP_036161767.1 | -
GDP-mannose phyrophosphatase | GDP-D-mannose + H2O → GMP + 2 H+ + D-Mannose 1-phosphate | cytosol | 3.6.1.21 | - | -
Mannose-1-phosphate guanylyltransferase (GDP) | GDP + H+ + D-Mannose 1-phosphate → GDP-D-mannose + Phosphate | cytosol | 2.7.7.22 | WP_036158835.1 | -